Organism: Legionella beliardensis. Proteins placed by automatic annotation (unreviewed entries).

Member: UDP-N-acetylglucosamine diphosphorylase (EC 2.7.7.23); glucosamine-1-phosphate N-acetyltransferase (EC 2.3.1.157). Genes: glmU (NCTC13315_02782, A0A378I4T6)
  N-acetyl-alpha-D-glucosamine 1-phosphate + UTP + H(+) = UDP-N-acetyl-alpha-D-glucosamine + diphosphate [RHEA:13509]
  alpha-D-glucosamine 1-phosphate + acetyl-CoA = N-acetyl-alpha-D-glucosamine 1-phosphate + CoA + H(+) [RHEA:13725]
Member: UDP-3-O-(3-hydroxymyristoyl)glucosamine N-acyltransferase (EC 2.3.1.191). Genes: lpxD_1 (NCTC13315_00140, A0A378I558)
  a UDP-3-O-[(3R)-3-hydroxyacyl]-alpha-D-glucosamine + a (3R)-hydroxyacyl-[ACP] = a UDP-2-N,3-O-bis[(3R)-3-hydroxyacyl]-alpha-D-glucosamine + holo-[ACP] + H(+) [RHEA:53836]
Member: lipid-A-disaccharide synthase (EC 2.4.1.182). Genes: lpxB (NCTC13315_01529, A0A378I2S0)
  a lipid X + a UDP-2-N,3-O-bis[(3R)-3-hydroxyacyl]-alpha-D-glucosamine = a lipid A disaccharide + UDP + H(+) [RHEA:67828]

Pathway: LPS lipid A biosynthesis (bacterial outer membrane biogenesis) in Legionella beliardensis.
